Pantothenate and CoA biosynthesis - Betta splendens (Siamese fighting fish)
KEGG pathway bspl00770
Organism: Betta splendens (Siamese fighting fish) (Eukaryotes > Animals > Fishes > other Teleostei)
The steps and any description are KEGG's general ones. This genome's genes are matched to them by orthology.
Class: Metabolism > Metabolism of cofactors and vitamins

Coenzyme A biosynthesis, pantothenate => CoA (module M00120, complete in this genome):
1) Pantothenate => D-4'-Phosphopantothenate. ATP + Pantothenate <=> ADP + D-4'-Phosphopantothenate (R03018, EC 2.7.1.33). Catalysed by type II pantothenate kinase: pank2 (114848316), pank1a (114870607).
2) D-4'-Phosphopantothenate => (R)-4'-Phosphopantothenoyl-L-cysteine. ATP + D-4'-Phosphopantothenate + L-Cysteine <=> AMP + Diphosphate + (R)-4'-Phosphopantothenoyl-L-cysteine (R04230, EC 6.3.2.51). Catalysed by phosphopantothenate---cysteine ligase (ATP): ppcs (114856135).
3) (R)-4'-Phosphopantothenoyl-L-cysteine => Pantetheine 4'-phosphate. (R)-4'-Phosphopantothenoyl-L-cysteine <=> Pantetheine 4'-phosphate + CO2 (R03269, EC 4.1.1.36). Catalysed by phosphopantothenoylcysteine decarboxylase: ppcdc (114856791).
4) Pantetheine 4'-phosphate <=> Dephospho-CoA. ATP + Pantetheine 4'-phosphate <=> Diphosphate + Dephospho-CoA (R03035, EC 2.7.7.3). Catalysed by phosphopantetheine adenylyltransferase / dephospho-CoA kinase: coasy (114845357).
5) Dephospho-CoA => CoA. ATP + Dephospho-CoA <=> ADP + CoA (R00130, EC 2.7.1.24). Catalysed by dephospho-CoA kinase: dcakd (114846333); phosphopantetheine adenylyltransferase / dephospho-CoA kinase: coasy.

Pyrimidine degradation, uracil => beta-alanine, thymine => 3-aminoisobutanoate (module M00046, complete in this genome):
1) Uracil <=> 5,6-Dihydrouracil. 5,6-Dihydrouracil + NADP+ <=> Uracil + NADPH + H+ (R00978, EC 1.3.1.2). Catalysed by dihydropyrimidine dehydrogenase (NADP+): dpydb (114844095).
2) 5,6-Dihydrouracil => 3-Ureidopropionate. 5,6-Dihydrouracil + H2O <=> 3-Ureidopropionate (R02269, EC 3.5.2.2). Catalysed by dihydropyrimidinase: dpys (114843638).
3) 3-Ureidopropionate => beta-Alanine. 3-Ureidopropionate + H2O <=> beta-Alanine + CO2 + Ammonia (R00905, EC 3.5.1.6). Catalysed by beta-ureidopropionase: upb1 (114862565).
4) New starting compound: Thymine => (R)-5,6-Dihydrothymine. (R)-5,6-Dihydrothymine + NADP+ <=> Thymine + NADPH + H+ (R01415, EC 1.3.1.2). Catalysed by dihydropyrimidine dehydrogenase (NADP+): dpydb.
5) (R)-5,6-Dihydrothymine => (R)-3-Ureidoisobutyrate. (R)-5,6-Dihydrothymine + H2O <=> (R)-3-Ureidoisobutyrate (R03055, EC 3.5.2.2). Catalysed by dihydropyrimidinase: dpys.
6) (R)-3-Ureidoisobutyrate => (R)-3-Amino-2-methylpropanoate. (R)-3-Ureidoisobutyrate + H2O <=> (R)-3-Amino-2-methylpropanoate + CO2 + Ammonia (R04666, EC 3.5.1.6). Catalysed by beta-ureidopropionase: upb1.

Further reactions:
  L-Valine <=> 3-Methyl-2-oxobutanoic acid. L-Valine + 2-Oxoglutarate <=> 3-Methyl-2-oxobutanoic acid + L-Glutamate (R01214, EC 2.6.1.42). Catalysed by branched-chain amino acid aminotransferase: bcat2 (114860595), bcat1 (114863208).
  L-Aspartate => beta-Alanine. L-Aspartate <=> beta-Alanine + CO2 (R00489, EC 4.1.1.11). Catalysed by sulfinoalanine decarboxylase / aspartate 1-decarboxylase: csad (114843682).
  3-Aminopropanal => beta-Alanine. 3-Aminopropanal + NAD+ + H2O <=> beta-Alanine + NADH + H+ (R00904, EC 1.2.1.3). Catalysed by aldehyde dehydrogenase (NAD+): 114843283, aldh16a1 (114859954), 114867671, 114867672, aldh3a2b (114869740).
  Pantetheine 4'-phosphate <=> Dephospho-CoA. Dephospho-CoA + H2O <=> Pantetheine 4'-phosphate + AMP (R03036, EC 3.6.1.9). Catalysed by ectonucleotide pyrophosphatase/phosphodiesterase family member 1/3: enpp1 (114849871), 114866092.
  CoA + Apo-[acyl-carrier protein] => Acyl-carrier protein + Adenosine 3',5'-bisphosphate. CoA + Apo-[acyl-carrier protein] <=> Adenosine 3',5'-bisphosphate + Acyl-carrier protein (R01625, EC 2.7.8.-). Catalysed by 4'-phosphopantetheinyl transferase: aasdhppt (114868263).
  Pantetheine => Pantetheine 4'-phosphate. ATP + Pantetheine <=> ADP + Pantetheine 4'-phosphate (R02971, EC 2.7.1.33). Catalysed by type II pantothenate kinase: pank2, pank1a.
  N-((R)-Pantothenoyl)-L-cysteine => (R)-4'-Phosphopantothenoyl-L-cysteine. ATP + N-((R)-Pantothenoyl)-L-cysteine <=> ADP + (R)-4'-Phosphopantothenoyl-L-cysteine (R04391, EC 2.7.1.33). Catalysed by type II pantothenate kinase: pank2, pank1a.

Modules complete in this genome:
  Pyrimidine degradation, uracil => beta-alanine, thymine => 3-aminoisobutanoate (M00046)
  Coenzyme A biosynthesis, pantothenate => CoA (M00120)
